# Glycosylphosphatidylinositol (GPI)-anchor biosynthesis - Procambarus clarkii (red swamp crayfish)
KEGG pathway pcla00563
Organism: Procambarus clarkii (red swamp crayfish) (Eukaryotes > Animals > other Arthropods > Crustaceans)
Derived from the reference map by orthology, which does not show that the pathway is active here.
Class: Metabolism > Glycan biosynthesis and metabolism

Cell surface proteins can be attached to the cell membrane via the glycolipid structure called glycosylphosphatidylinositol (GPI) anchor. Hundreds of GPI-anchored proteins have been identified in many eukaryotes ranging from protozoa and fungi to mammals. All protein-linked GPI anchors share a common core structure, characterized by the substructure Man (a1-4) GlcN (a1-6) myo-inositol-1P-lipid. Biosynthesis of GPI anchors proceeds in three stages: (i) preassembly of a GPI precursor in the ER membrane, (ii) attachment of the GPI to the C-terminus of a newly synthesized protein in the lumen of the ER, and (iii) lipid remodeling and/or carbohydrate side-chain modifications in the ER and the Golgi. Defects of GPI anchor biosynthesis gene result in a genetic disorder, paroxysmal nocturnal hemoglobinuria.

GPI-anchor remodeling (module M00983, complete in this genome):
1. C22970 => C22971. C22970 + H2O <=> C22971 + Hexadecanoic acid (R13398, EC 3.-.-.-). Catalysed by GPI inositol-deacylase: PGAP1 (123771648).
2. C22971 => C22963. C22971 + H2O <=> C22963 + Ethanolamine phosphate (R13399, EC 3.1.-.-). Catalysed by ethanolamine phosphate phosphodiesterase: PGAP5 (123759698).
3. C22963 => C22964. C22963 + H2O <=> C22964 + Unsaturated fatty acid (R13394, EC 3.1.1.-). Catalysed by post-GPI attachment to proteins factor 3: PGAP3 (123772152).
4. C22964 => C22965. C22964 + Stearoyl-CoA <=> C22965 + CoA (R13396, EC 2.3.1.-). Catalysed by post-GPI attachment to proteins factor 2: 123759969, 123762018.

GPI-anchor biosynthesis, core oligosaccharide (module M00065, partly present):
1. 1-Phosphatidyl-D-myo-inositol => (GlcNAc)1 (Ino-P)1. UDP-N-acetyl-D-glucosamine + 1-Phosphatidyl-D-myo-inositol <=> UDP + G00143 (R05916, EC 2.4.1.198). Catalysed by phosphatidylinositol N-acetylglucosaminyltransferase subunit A: PIG-A (123767750); phosphatidylinositol N-acetylglucosaminyltransferase subunit H: 123757906; phosphatidylinositol N-acetylglucosaminyltransferase subunit C: PIG-C (123774793); phosphatidylinositol N-acetylglucosaminyltransferase subunit Q: PIG-Q (123747012).
2. (GlcNAc)1 (Ino-P)1 => (GlcN)1 (Ino-P)1. G00143 + H2O <=> G00144 + Acetate (R05917, EC 3.5.1.89). Catalysed by N-acetylglucosaminylphosphatidylinositol deacetylase: PIG-L (123757290).
3. (GlcN)1 (Ino-P)1 => (GlcN)1 (Ino(acyl)-P)1. G00144 + Palmitoyl-CoA <=> G00145 + CoA (R05918, EC 2.3.-.-). Catalysed by glucosaminylphosphatidylinositol acyltransferase: 123773914.
4. (GlcN)1 (Ino(acyl)-P)1 => (GlcN)1 (Ino(acyl)-P)1 (Man)1. Dolichyl phosphate D-mannose + G00145 <=> Dolichyl phosphate + G00146 (R05919, EC 2.4.1.-). Catalysed by GPI mannosyltransferase 1 subunit M: PIG-M (123775016); GPI mannosyltransferase 1 subunit X: 123774418.
5. (GlcN)1 (Ino(acyl)-P)1 (Man)1 <=> (GlcN)1 (Ino(acyl)-P)1 (Man)2. G00146 + Dolichyl phosphate D-mannose <=> G13128 + Dolichyl phosphate (R12350, EC 2.4.1.-). Catalysed by GPI mannosyltransferase 2: PIG-V (123746256).
6. (GlcN)1 (Ino(acyl)-P)1 (Man)2 <=> (GlcN)1 (Ino(acyl)-P)1 (Man)2 (EtN)1 (P)1. G13128 + Phosphatidylethanolamine <=> G00148 + 1,2-Diacyl-sn-glycerol (R12351, EC 2.7.-.-). Catalysed by GPI ethanolamine phosphate transferase 1: PIG-N (123754256).
7. (GlcN)1 (Ino(acyl)-P)1 (Man)2 (EtN)1 (P)1 => (GlcN)1 (Ino(acyl)-P)1 (Man)3 (EtN)1 (P)1. Dolichyl phosphate D-mannose + G00148 <=> Dolichyl phosphate + G00149 (R05922, EC 2.4.1.-). Catalysed by GPI mannosyltransferase 3: PIG-B (123774739).
8. (GlcN)1 (Ino(acyl)-P)1 (Man)3 (EtN)1 (P)1 => (GlcN)1 (Ino(acyl)-P)1 (Man)3 (EtN)2 (P)2. Phosphatidylethanolamine + G00149 <=> 1,2-Diacyl-sn-glycerol + G13044 (R08107, EC 2.7.-.-). Catalysed by GPI ethanolamine phosphate transferase 2/3 subunit F: PIG-F (123774765).
9. (GlcN)1 (Ino(acyl)-P)1 (Man)3 (EtN)2 (P)2 => (GlcN)1 (Ino(acyl)-P)1 (Man)3 (EtN)3 (P)3. Phosphatidylethanolamine + G13044 <=> 1,2-Diacyl-sn-glycerol + G13152 (R12702, EC 2.7.-.-). Catalysed by GPI ethanolamine phosphate transferase 2/3 subunit F: PIG-F; ethanolamine phosphate transferase 2 subunit G: 123771937.

Further reactions:
(GlcN)1 (Ino(acyl)-P)1 (Man)4 (EtN)1 (P)1 + Phosphatidylethanolamine => (GlcN)1 (Ino(acyl)-P)1 (Man)4 (EtN)2 (P)2. Phosphatidylethanolamine + G00140 <=> 1,2-Diacyl-sn-glycerol + G00141 (R05923, EC 2.7.-.-). Catalysed by GPI ethanolamine phosphate transferase 2/3 subunit F: PIG-F.
(GlcN)1 (Ino(acyl)-P)1 (Man)4 (EtN)2 (P)2 + Phosphatidylethanolamine => (GlcN)1 (Ino(acyl)-P)1 (Man)4 (EtN)3 (P)3. Phosphatidylethanolamine + G00141 <=> 1,2-Diacyl-sn-glycerol + G00151 (R05924, EC 2.7.-.-). Catalysed by GPI ethanolamine phosphate transferase 2/3 subunit F: PIG-F; ethanolamine phosphate transferase 2 subunit G: 123771937.
C22972 => Hexadecanoic acid + C22966. C22972 + H2O <=> C22966 + Hexadecanoic acid (R12687, EC 3.-.-.-). Catalysed by GPI inositol-deacylase: PGAP1.
C22966 => C22967. C22966 + H2O <=> C22967 + Unsaturated fatty acid (R13395, EC 3.1.1.-). Catalysed by post-GPI attachment to proteins factor 3: PGAP3.

Other genes on the map:
GAA1 (123757150): GPI-anchor transamidase subunit GAA1 [K05289]
PIG-K (123773393): GPI-anchor transamidase subunit K [K05290]
PIG-S (123769238): GPI-anchor transamidase subunit S [K05291]
PIG-T (123770773): GPI-anchor transamidase subunit T [K05292]
PIG-U (123772058): GPI-anchor transamidase subunit U [K05293]

Modules complete in this genome:
GPI-anchor remodeling (M00983)
